diacylglycerol and triacylglycerol biosynthesis

Organism: Glycine max
Source: SoyCyc table of 20230103 (computationally predicted pathway/genome database)

Reaction steps:
1. an acyl-CoA + sn-glycerol 3-phosphate => a 2-lysophosphatidate + coenzyme A (EC 2.3.1.15; RXN-1381)
   enzyme: acyl-CoA:sn-glycerol-3-phosphate 1-O-acyltransferase, encoded by Glyma.20G070400, Glyma.02G010600, Glyma.02G249300, Glyma.02G286500, Glyma.10G011000, Glyma.10G119900, Glyma.08G085800, Glyma.08G309200, Glyma.01G113200, Glyma.01G014200, Glyma.07G231200, Glyma.07G146800, Glyma.09G207900, Glyma.09G119200, Glyma.13G085700, Glyma.05G131100, Glyma.14G028300, Glyma.14G167300, Glyma.14G067200, Glyma.14G167400, Glyma.03G078600, Glyma.03G221100, Glyma.19G218100, Glyma.18G107100, Glyma.18G197800
2. an acyl-CoA + a 2-lysophosphatidate => a phosphatidate + coenzyme A (EC 2.3.1.51; RXN-1623)
   enzyme: acyl-CoA:1-acyl-sn-glycerol-3-phosphate 2-O-acyltransferase, encoded by Glyma.04G026500, Glyma.17G255400, Glyma.17G248200, Glyma.02G181300, Glyma.12G045700, Glyma.12G163500, Glyma.10G095500, Glyma.15G034100, Glyma.11G120600, Glyma.14G216800, Glyma.14G077500, Glyma.06G026500, Glyma.06G220300, Glyma.03G139700, Glyma.19G142500
3. H2O + a phosphatidate => phosphate + a 1,2-diacyl-sn-glycerol (EC 3.1.3.4; PHOSPHATIDATE-PHOSPHATASE-RXN)
   enzyme: phosphatidate phosphatase, encoded by Glyma.04G038200, Glyma.17G139100, Glyma.17G242900, Glyma.20G121300, Glyma.02G089100, Glyma.10G046400, Glyma.10G050300, Glyma.10G270000, Glyma.01G171800, Glyma.11G165300, Glyma.11G071400, Glyma.09G115800, Glyma.13G137800, Glyma.13G134500, Glyma.05G056700, Glyma.14G082350, Glyma.06G039200, Glyma.03G174900, Glyma.03G207000, Glyma.19G175600, Glyma.19G204500, Glyma.18G293800, Glyma.18G058400
   follows step 4
4. CTP + a 1,2-diacyl-sn-glycerol => CDP + a phosphatidate + H+ (EC 2.7.1.174; RXN-12959)
   no enzyme is linked to this step in the database
5. 2 1,2-diacyl-sn-glycerol <=> a triacyl-sn-glycerol + a 2-acylglycerol (EC 2.3.1; RXN-12383)
   no enzyme is linked to this step in the database
   follows step 3
6. a phosphatidylcholine + a 1,2-diacyl-sn-glycerol => a triacyl-sn-glycerol + a 2-lysophosphatidylcholine (EC 2.3.1.158; RXN-1641)
   enzyme: phospholipid:diacylglycerol acyltransferase, encoded by Glyma.03G165500, Glyma.13G108100, Glyma.11G190400, Glyma.07G036400, Glyma.12G084000, Glyma.17G051300, Glyma.16G005800
   follows step 3
7. a 1,2-diacyl-sn-glycerol + an acyl-CoA => a triacyl-sn-glycerol + coenzyme A (EC 2.3.1.20; DIACYLGLYCEROL-O-ACYLTRANSFERASE-RXN)
   enzyme: acyl-CoA:diacylglycerol acyltransferase, encoded by Glyma.16G051300, Glyma.16G051200, Glyma.16G115700, Glyma.16G115800, Glyma.17G041600, Glyma.17G053300, Glyma.12G114900, Glyma.12G114450, Glyma.12G114400, Glyma.01G156000, Glyma.15G171700, Glyma.07G000300, Glyma.11G088800, Glyma.09G195400, Glyma.09G196400, Glyma.09G065300, Glyma.09G239600, Glyma.13G106100, Glyma.13G046600, Glyma.13G295900, Glyma.13G118300, Glyma.06G291300, Glyma.06G291700, Glyma.19G046000, Glyma.18G258100, Glyma.18G257900
   follows step 3

Genes (96): Glyma.20G070400, Glyma.02G010600, Glyma.02G249300, Glyma.02G286500, Glyma.10G011000, Glyma.10G119900, Glyma.08G085800, Glyma.08G309200, Glyma.01G113200, Glyma.01G014200, Glyma.07G231200, Glyma.07G146800, Glyma.09G207900, Glyma.09G119200, Glyma.13G085700, Glyma.05G131100, Glyma.14G028300, Glyma.14G167300, Glyma.14G067200, Glyma.14G167400, Glyma.03G078600, Glyma.03G221100, Glyma.19G218100, Glyma.18G107100, Glyma.18G197800, Glyma.04G026500, Glyma.17G255400, Glyma.17G248200, Glyma.02G181300, Glyma.12G045700, Glyma.12G163500, Glyma.10G095500, Glyma.15G034100, Glyma.11G120600, Glyma.14G216800, Glyma.14G077500, Glyma.06G026500, Glyma.06G220300, Glyma.03G139700, Glyma.19G142500, Glyma.04G038200, Glyma.17G139100, Glyma.17G242900, Glyma.20G121300, Glyma.02G089100, Glyma.10G046400, Glyma.10G050300, Glyma.10G270000, Glyma.01G171800, Glyma.11G165300, Glyma.11G071400, Glyma.09G115800, Glyma.13G137800, Glyma.13G134500, Glyma.05G056700, Glyma.14G082350, Glyma.06G039200, Glyma.03G174900, Glyma.03G207000, Glyma.19G175600, Glyma.19G204500, Glyma.18G293800, Glyma.18G058400, Glyma.03G165500, Glyma.13G108100, Glyma.11G190400, Glyma.07G036400, Glyma.12G084000, Glyma.17G051300, Glyma.16G005800, Glyma.16G051300, Glyma.16G051200, Glyma.16G115700, Glyma.16G115800, Glyma.17G041600, Glyma.17G053300, Glyma.12G114900, Glyma.12G114450, Glyma.12G114400, Glyma.01G156000, Glyma.15G171700, Glyma.07G000300, Glyma.11G088800, Glyma.09G195400, Glyma.09G196400, Glyma.09G065300, Glyma.09G239600, Glyma.13G106100, Glyma.13G046600, Glyma.13G295900, Glyma.13G118300, Glyma.06G291300, Glyma.06G291700, Glyma.19G046000, Glyma.18G258100, Glyma.18G257900

Identifier: TRIGLSYN-PWY
Synonyms: triglyceride biosynthesis; Kennedy pathway; TAG biosynthesis
Pathway class: Fatty Acid and Lipid Biosynthesis
Linked pathways: a triacyl-sn-glycerol -> triacylglycerol degradation
Evidence in the reference record: experimental
References: PMID 22910056, 16135509, 2542283, 19150427

Summary (from the reference record of this pathway):
Triacylglycerol (TAG) is the major lipid reserve in plants and animals. The assembly of TAG occurs in the endoplasmic reticulum (ER). Four consecutive reactions are catalyzed by ER membrane bound enzymes. The two intermediates, phosphatidate and 1,2-diacylglycerol, are also substrates for the synthesis of membrane lipids glycosylglycerides and phosphoglycerides. Thus, the last step in the pathway, catalyzed by diacylglycerol acyltransferase, is the only dedicated step in triacylglycerol synthesis. The traditional Kennedy pathway does not include the reaction (EC 2.3.1.158, phospholipid:diacylglycerol acyltransferase, PDAT) where phospholipid is utilized as the acyl donor in TAG formation. The role of the PDAT route in TAG biosynthesis was clearly shown in yeast[PMID 10829075]. PDAT activity in plants was demonstrated in a few oil seed plants including caster bean[PMID 10829075]. The caster bean seeds have a high content of ricinoleat in the seed oil. Ricinoleat and other unusual fatty acids are modified from acyl groups linked to phospholipids, and transferred to TAG afterwards. PDAT was proposed playing an important role in the last step. However, the contribution of PDAT to TAG biosynthesis in other plants is not clear. Overexpressing or knockout of the Arabidopsis PDAT had no effect on TAG biosynthesis[PMID 15247387, 15907694]. The constitution of different species of saturated and unsaturated fatty acids at the sn-1, sn-2, and sn-3 positions of the glycerol backbone varies among different plants, and is determined by substrate specificities of the three acyltransferases involved in this pathway. The composition of distinct fatty acids in TAG determines the quality and property of lipids of different plants, and also contributes to cold temperature sensitivity of different plants.
